# Shigella sonnei 2015C-3566

Carbohydrate-active enzymes of this genome, by CAZy family (locus or protein name [GenBank protein]).
Taxonomy ID: 624
Lineage: cellular organisms; Bacteria; Pseudomonadati; Pseudomonadota; Gammaproteobacteria; Enterobacterales; Enterobacteriaceae; Shigella
Glycoside Hydrolases (GH) in 41 proteins; GlycosylTransferases (GT) in 34 proteins; Carbohydrate Esterases (CE) in 4 proteins; Carbohydrate-Binding Modules (CBM) in 8 proteins

GH1 (4): B9128_01270 [ASN45409.1]; B9128_07495 (fragment) [ASN42367.1]; B9128_02335 [ASN41539.1]; B9128_20425 [ASN44396.1]
GH2 (3): B9128_12845 (LacZ) [ASN43206.1]; B9128_03270 [ASN41697.1]; B9128_20070 [ASN44342.1]
GH3 (2): B9128_17600 [ASN43966.1]; B9128_24345 [ASN44980.1]
GH4 (2): B9128_09760 [ASN42728.1]; B9128_19390 [ASN44233.1]
GH8 (1): B9128_07145 [ASN42308.1]
GH13 (2): B9128_10455 [ASN42840.1]; B9128_23170 [ASN44800.1]
GH23 (4): B9128_00015 [ASN41189.1]; B9128_17970 (EmtA) [ASN44023.1]; B9128_11125 [ASN45473.1]; B9128_03425 [ASN41719.1]
GH23+CBM50+CBM50 (1): B9128_12435 [ASN43151.1]
GH24 (5): B9128_21810 [ASN44601.1]; B9128_00840 [ASN41307.1]; B9128_15275 [ASN43590.1]; B9128_20565 [ASN44423.1]; B9128_25820 [ASN45213.1]
GH25 (1): B9128_24125 [ASN44948.1]
GH31 (2): B9128_15680 [ASN43658.1]; B9128_06440 (fragment) [ASN42192.1]
GH37 (1): B9128_05340 (TreF) [ASN42022.1]
GH63 (1): B9128_02745 [ASN41606.1]
GH65 (1): B9128_22190 [ASN44654.1]
GH73 (1): B9128_17470 (FlgJ) [ASN43940.1]
GH77 (1): B9128_05225 [ASN42008.1]
GH102 (1): B9128_01860 [ASN41463.1]
GH103 (1): B9128_01195 [ASN41356.1]
GH186 (2): B9128_17260 (MdoG) [ASN45513.1]; B9128_21470 (MdoD) [ASN44546.1]
GHnc (2): B9128_26985 [ASN45594.1]; B9128_17550 [ASN43956.1]
GT2 (7): B9128_06660 [ASN42231.1]; B9128_07135 (BcsA) [ASN42306.1]; B9128_25090 [ASN45099.1]; B9128_17265 [ASN43905.1]; B9128_06625 [ASN42224.1]; B9128_23910 [ASN44911.1]; B9128_23890 [ASN44907.1]
GT4 (2): B9128_23865 [ASN44902.1]; B9128_06595 [ASN42218.1]
GT5 (1): B9128_05965 [ASN42110.1]
GT8 (3): B9128_06620 [ASN42223.1]; B9128_06605 [ASN42220.1]; B9128_06610 [ASN42221.1]
GT9 (3): B9128_06640 [ASN42227.1]; B9128_06590 [ASN42217.1]; B9128_06635 [ASN42226.1]
GT19 (1): B9128_12280 [ASN43128.1]
GT20 (1): B9128_18165 [ASN44052.1]
GT26 (1): B9128_07805 [ASN42411.1]
GT28 (1): B9128_11730 [ASN43034.1]
GT30 (1): B9128_06585 [ASN42216.1]
GT35 (2): B9128_05960 [ASN42109.1]; B9128_05230 [ASN42009.1]
GT51 (4): B9128_04110 [ASN41825.1]; B9128_12095 [ASN43094.1]; B9128_26740 [ASN45366.1]; B9128_05090 [ASN41988.1]
GT56 (1): B9128_07795 [ASN42409.1]
GT83 (1): B9128_25105 [ASN45102.1]
GT119 (2): B9128_14460 [ASN43466.1]; B9128_11725 [ASN43033.1]
GT120 (1): B9128_07800 [ASN42410.1]
GT121 (1): B9128_06630 [ASN42225.1]
GTnc (1): B9128_23900 [ASN44909.1]
CE8 (1): B9128_15365 [ASN43603.1]
CE9 (1): B9128_14670 [ASN43499.1]
CE11 (1): B9128_11760 [ASN43040.1]
CEnc (1): B9128_10740 [ASN42882.1]
CBM34+GH13 (1): B9128_13270 [ASN45488.1]
CBM48+GH13 (2): B9128_05975 [ASN42112.1]; B9128_05980 [ASN42113.1]
CBM50 (4): B9128_01440 (NlpD) [ASN41395.1]; B9128_01015 [ASN41325.1]; B9128_18570 [ASN44109.1]; B9128_02125 [ASN41501.1]